MapMan bin: Multi-process regulation > RAM (Regulation of Ace2 and Morphogenesis) signalling > protein kinase component (SIK1)
Species: Elaeis guineensis
Database: MapMan bin assignment (PLAZA 5.0)
Identifier: 27.12.3
Parent bin: Multi-process regulation > RAM (Regulation of Ace2 and Morphogenesis) signalling

Genes assigned to this bin (1):
- p5.00_sc00151_p0057
